EMBL GEMs Fischerella thermalis PCC 7521: Tyrosine, Tryptophan, and Phenylalanine Metabolism
Organism: Fischerella thermalis PCC 7521
19 reactions and 24 genes.
The model file names no subsystems; reactions are grouped by the subsystem or pathway that their identifiers have in BiGG, VMH, KEGG or MetaCyc, so a group may be only a fragment of its pathway.

- D-Erythrose 4-phosphate + H2O + Phosphoenolpyruvate → 2-Dehydro-3-deoxy-D-arabino-heptonate 7-phosphate + Phosphate in the cytosol. 3-deoxy-D-arabino-heptulosonate 7-phosphate synthetase (EC 2.5.1.54), encoded by aroF [WP_009460040_1] or aroF [WP_009460239_1].
- 2-Dehydro-3-deoxy-D-arabino-heptonate 7-phosphate → 3-Dehydroquinate + Phosphate in the cytosol. 3-dehydroquinate synthase (EC 4.2.3.4), encoded by aroB [WP_009457101_1].
- 3-Dehydroquinate → 3-Dehydroshikimate + H2O in the cytosol. 3-dehydroquinate dehydratase, irreversible (EC 4.2.1.10), encoded by eno [WP_009454281_1] or WP_039990944.1.
- 3-Dehydroshikimate + H+ + NADPH ⇌ NADP+ + Shikimate in the cytosol. Shikimate dehydrogenase (EC 1.1.1.282), encoded by UYK_RS0106205 [WP_009458603_1].
- ATP + Shikimate → ADP + H+ + Shikimate 5-phosphate in the cytosol. Shikimate kinase (EC 2.7.1.71), encoded by UYK_RS0112615 [WP_009458855_1].
- Phosphoenolpyruvate + Shikimate 5-phosphate ⇌ 5-O-(1-Carboxyvinyl)-3-phosphoshikimate + Phosphate in the cytosol. 3-phosphoshikimate 1-carboxyvinyltransferase (EC 2.5.1.19), encoded by aroA [WP_009457729_1].
- 5-O-(1-Carboxyvinyl)-3-phosphoshikimate → Chorismate + Phosphate in the cytosol. Chorismate synthase (EC 4.2.3.5), encoded by aroC [WP_009458824_1].
- Chorismate + L-Glutamine → Anthranilate + L-Glutamate + H+ + Pyruvate in the cytosol. Anthranilate synthase (EC 4.1.3.27), encoded by UYK_RS0112620 [WP_009458854_1] or UYK_RS0110220 [WP_016871357_1] or (trpE [WP_009458178_1] and UYK_RS0112620 [WP_009458854_1]) or (UYK_RS0112620 [WP_009458854_1] and UYK_RS0121570 [WP_016872149_1]).
- Anthranilate + 5-Phospho-alpha-D-ribose 1-diphosphate → Diphosphate + N-(5-Phospho-D-ribosyl)anthranilate in the cytosol. Anthranilate phosphoribosyltransferase (EC 2.4.2.18), encoded by trpD [WP_009454163_1] or UYK_RS0112620 [WP_009458854_1].
- N-(5-Phospho-D-ribosyl)anthranilate → 1-(2-Carboxyphenylamino)-1-deoxy-D-ribulose 5-phosphate in the cytosol. Phosphoribosylanthranilate isomerase (irreversible) (EC 5.3.1.24), encoded by UYK_RS0104010 [WP_009457431_1].
- 1-(2-Carboxyphenylamino)-1-deoxy-D-ribulose 5-phosphate + H+ → C'-(3-Indolyl)-glycerol 3-phosphate + CO2 + H2O in the cytosol. Indole-3-glycerol-phosphate synthase (EC 4.1.1.48), encoded by trpC [WP_009457309_1].
- C'-(3-Indolyl)-glycerol 3-phosphate + L-Serine → Glyceraldehyde 3-phosphate + H2O + L-Tryptophan in the cytosol. Tryptophan synthase (indoleglycerol phosphate) (EC 4.2.1.20), encoded by trpB [WP_009456201_1] and trpA [WP_016871705_1].
- 2-Oxoglutarate + L-Phenylalanine ⇌ L-Glutamate + Phenylpyruvate in the cytosol. Phenylalanine transaminase (EC 2.6.1.9), encoded by UYK_RS0114255 [WP_009457116_1] or UYK_RS0102960 [WP_009457753_1] or UYK_RS0105915 [WP_009458476_1] or UYK_RS0109235 [WP_026086415_1].
- 2-Oxoglutarate + L-Tyrosine ⇌ 3-(4-Hydroxyphenyl)pyruvate + L-Glutamate in the cytosol. Tyrosine transaminase (EC 2.6.1.1, 2.6.1.5, 2.6.1.57), encoded by UYK_RS0114255 [WP_009457116_1] or UYK_RS0102960 [WP_009457753_1] or UYK_RS0105915 [WP_009458476_1] or UYK_RS0109235 [WP_026086415_1].
- CoA + Phenylpyruvate + Ferredoxin (oxidized form 4:2) ⇌ CO2 + H+ + Phenylacetyl-CoA + Ferredoxin (reduced form 4:2) in the cytosol. Indolepyruvate ferredoxin oxidoreductase (phenylpyvurate), no gene assigned.
- CoA + Indolepyruvate + Ferredoxin (oxidized form 4:2) ⇌ CO2 + H+ + Ferredoxin (reduced form 4:2) + S-2-(indol-3-yl)acetyl-CoA in the cytosol. Indolepyruvate ferredoxin oxidoreductase, no gene assigned.
- Chorismate → Prephenate in the cytosol. Chorismate mutase (EC 5.4.99.5), encoded by aroF [WP_009460239_1] or aroH [WP_009756851_1].
- NAD+ + Prephenate → 3-(4-Hydroxyphenyl)pyruvate + CO2 + NADH in the cytosol. Prephenate dehydrogenase (EC 1.3.1.12), encoded by UYK_RS0111560 [WP_009460036_1].
- H+ + Prephenate → CO2 + H2O + Phenylpyruvate in the cytosol. Prephenate dehydratase (EC 4.2.1.91), encoded by pheA [WP_009456048_1].